# Solute transport > channels > magnesium cation transporter (MMgT)

Organism: Tripterygium wilfordii
Source: MapMan bin assignment (PLAZA 5.0)

Genes assigned to this bin (2):
- TWI74G1168
- TWI77G0618

Identifier: 24.3.13
Parent bin: Solute transport > channels
